Organism: Setophaga kirtlandii. Proteins placed by automatic annotation (unreviewed entries).

Sub-pathway: S-adenosyl-L-methionine from L-methionine
Step 1 of 1: methionine adenosyltransferase (EC 2.5.1.6). Genes: Mat2a (SETKIR_R00314, A0A7L0Q9T4), Mat1a (SETKIR_R09605, A0A7L0QU33)
  L-methionine + ATP + H2O = S-adenosyl-L-methionine + phosphate + diphosphate [RHEA:21080]

Not placed at a step:
Other members. Genes: Mat2b (SETKIR_R08893, A0A7L0QQJ7)

Pathway: S-adenosyl-L-methionine biosynthesis (amino-acid biosynthesis) in Setophaga kirtlandii.
